Pathway: Riboflavin metabolism - Spiroplasma corruscae
KEGG pathway scou00740
Organism: Spiroplasma corruscae (Prokaryotes > Bacteria > Mycoplasmatota > Spiroplasma)
Genes are placed on KEGG's reference pathway by orthology. The organism may not use every step.
Class: Metabolism > Metabolism of cofactors and vitamins

[Reactions]
5-Amino-6-(5'-phospho-D-ribitylamino)uracil => 5-Amino-6-(1-D-ribitylamino)uracil. 5-Amino-6-(5'-phospho-D-ribitylamino)uracil + H2O <=> 5-Amino-6-(1-D-ribitylamino)uracil + Orthophosphate (R07280, EC 3.1.3.104). Catalysed by 5-amino-6-(5-phospho-D-ribitylamino)uracil phosphatase: SCORR_v1c02880, SCORR_v1c05080.
Riboflavin => FMN. ATP + Riboflavin <=> ADP + FMN (R00549, EC 2.7.1.26). Catalysed by riboflavin kinase / FMN adenylyltransferase: ribC (SCORR_v1c03330), ribF (SCORR_v1c04890).
FMN => FAD. ATP + FMN <=> Diphosphate + FAD (R00161, EC 2.7.7.2). Catalysed by riboflavin kinase / FMN adenylyltransferase: ribC, ribF.
